# Protein export - Endozoicomonas euniceicola
KEGG pathway eei03060
Organism: Endozoicomonas euniceicola (Prokaryotes > Bacteria > other Gammaproteobacteria > Endozoicomonas)
Genes are placed on KEGG's reference pathway by orthology. The organism may not use every step.
Class: Genetic Information Processing > Folding, sorting and degradation

The protein export is the active transport of proteins from the cytoplasm to the exterior of the cell, or to the periplasmic compartment in Gram-negative bacteria. The sec dependent pathway is the general protein export system that transports newly synthesized proteins into or across the cell membrane. The translocation channel is formed from a conserved trimeric membrane protein complex, called the Sec61/SecY complex. The twin-arginine translocation (Tat) pathway is another protein transport system that transports folded proteins in bacteria, archaea, and chloroplasts. Many Tat systems comprise three functionally different membrane proteins, TatA, TatB, and TatC, but TatA and TatE seem to have overlapping functions, with TatA having by far the more important role.

Genes:
- secY (NX720_13400): preprotein translocase subunit SecY [K03076]
- secE (NX720_13205): preprotein translocase subunit SecE [K03073]
- secG (NX720_14920): preprotein translocase subunit SecG [K03075]
- secD (NX720_01210): protein translocase subunit SecD [K03072]
- secF (NX720_01205): protein translocase subunit SecF [K03074]
- yajC (NX720_01215): preprotein translocase subunit YajC [K03210]
- yidC (NX720_10885): membrane protein insertase YidC [K03217]
- secA (NX720_03010): preprotein translocase subunit SecA [K03070; EC 7.4.2.8]
- secB (NX720_07000): protein-export chaperone SecB [K03071]
- ffh (NX720_22530): signal recognition particle protein [K03106; EC 3.6.5.4]
- ftsY (NX720_13855): signal recognition particle-docking protein FtsY [K03110]
- NX720_14215: Sec-independent protein translocase subunit TatA [K03116]
- tatA (NX720_17380): twin-arginine translocase TatA/TatE family subunit [K03116]
- tatA (NX720_23025): twin-arginine translocase TatA/TatE family subunit [K03116]
- tatB (NX720_17385): Sec-independent protein translocase protein TatB [K03117]
- tatC (NX720_14225): twin-arginine translocase subunit TatC [K03118]
- tatC (NX720_17390): twin-arginine translocase subunit TatC [K03118]
- lepB (NX720_00965): signal peptidase I [K03100; EC 3.4.21.89]
- lspA (NX720_20995): signal peptidase II [K03101; EC 3.4.23.36]
